Taurine and hypotaurine metabolism in unclassified Christensenellaceae-Catabacteriaceae (metagenomic species pangenome msp_0314)
Subsystem of Gut microbiome atlas model msp_0314, a genome-scale metabolic model of unclassified Christensenellaceae-Catabacteriaceae (metagenomic species pangenome msp_0314). It holds 3 reactions.
The model file names no subsystems; reactions are grouped by the subsystem or pathway that their identifiers have in BiGG, VMH, KEGG or MetaCyc, so a group may be only a fragment of its pathway.

1. Acetyl-CoA:orthophosphate acetyltransferase, EC 2.3.1.8
   Phosphate + Acetyl-CoA + H+ <-> CoA + Acetylphosphate  (cytosol)

2. ATP:acetate phosphotransferase, EC 2.7.2.1, 2.7.2.15
   ADP + Acetylphosphate -> ATP + Acetate + H+  (cytosol)

3. rxn01758
   H2O + NAD + 3-Sulfinoalanine -> NADH + H+ + L-Cysteate  (cytosol)